L-arginine biosynthesis in Laccaria bicolor S238N-H82

Class: Amino-acid biosynthesis. Proteins placed by automatic annotation (unreviewed entries).

Sub-pathway: N(2)-acetyl-L-ornithine from L-glutamate
Step 2 of 4: acetylglutamate kinase (EC 2.7.2.8). Genes: LACBIDRAFT_188456 (B0CV29), LACBIDRAFT_142277 (B0DGK4)
  N-acetyl-L-glutamate + ATP = N-acetyl-L-glutamyl 5-phosphate + ADP [RHEA:14629]

Not placed at a step:
Other members. Genes: LACBIDRAFT_305721 (B0CUW3), LACBIDRAFT_294826 (B0DIG6)
